C21-steroid hormone metabolism in Seriola lalandi dorsalis

Class: Lipid metabolism. Proteins placed by automatic annotation (unreviewed entries).

Member: cholesterol monooxygenase (side-chain-cleaving) (EC 1.14.15.6). Genes: ENSSLDG00000024083.1 (A0A3B4YSX5)
  6 reduced [adrenodoxin] + cholesterol + 3 O2 + 6 H(+) = 4-methylpentanal + pregnenolone + 6 oxidized [adrenodoxin] + 4 H2O [RHEA:35739]
